GMP biosynthesis via salvage pathway in Gluconacetobacter johannae

Class: Purine metabolism. Proteins placed by automatic annotation (unreviewed entries).

Sub-pathway: GMP from guanine
Step 1 of 1: hypoxanthine phosphoribosyltransferase (EC 2.4.2.8); xanthine phosphoribosyltransferase (EC 2.4.2.22). Genes: gpt (HLH21_11360, A0A7W4J887)
  IMP + diphosphate = hypoxanthine + 5-phospho-alpha-D-ribose 1-diphosphate [RHEA:17973]
  GMP + diphosphate = guanine + 5-phospho-alpha-D-ribose 1-diphosphate [RHEA:25424]
  XMP + diphosphate = xanthine + 5-phospho-alpha-D-ribose 1-diphosphate [RHEA:10800]
